Organism: Flavobacterium caeni. Proteins placed by automatic annotation (unreviewed entries).

Member: D-alanine--D-alanine ligase (EC 6.3.2.4). Genes: ddl (SAMN02927903_00597, A0A1G5CPA4)
  2 D-alanine + ATP = D-alanyl-D-alanine + ADP + phosphate + H(+) [RHEA:11224]
Member: UDP-N-acetylmuramate dehydrogenase (EC 1.3.1.98). Genes: murB (SAMN02927903_01418, A0A1G5FUW2)
  UDP-N-acetyl-alpha-D-muramate + NADP(+) = UDP-N-acetyl-3-O-(1-carboxyvinyl)-alpha-D-glucosamine + NADPH + H(+) [RHEA:12248]
Member: glutamate racemase (EC 5.1.1.3). Genes: murI (SAMN02927903_02186, A0A1G5IAK9)
  L-glutamate = D-glutamate [RHEA:12813]
Member: UDP-N-acetylmuramoyl-L-alanine--D-glutamate ligase (EC 6.3.2.9). Genes: murD (SAMN02927903_02092, A0A1G5I5D4)
  UDP-N-acetyl-alpha-D-muramoyl-L-alanine + D-glutamate + ATP = UDP-N-acetyl-alpha-D-muramoyl-L-alanyl-D-glutamate + ADP + phosphate + H(+) [RHEA:16429]
Member: UDP-N-acetylglucosamine 1-carboxyvinyltransferase (EC 2.5.1.7). Genes: murA (SAMN02927903_01895, A0A1G5HKV9)
  phosphoenolpyruvate + UDP-N-acetyl-alpha-D-glucosamine = UDP-N-acetyl-3-O-(1-carboxyvinyl)-alpha-D-glucosamine + phosphate [RHEA:18681]
Member: UDP-N-acetylmuramate--L-alanine ligase (EC 6.3.2.8). Genes: murC (SAMN02927903_02088, A0A1G5I460)
  UDP-N-acetyl-alpha-D-muramate + L-alanine + ATP = UDP-N-acetyl-alpha-D-muramoyl-L-alanine + ADP + phosphate + H(+) [RHEA:23372]
Member: UDP-N-acetylmuramoyl-L-alanyl-D-glutamate--2,6-diaminopimelate ligase (EC 6.3.2.13). Genes: murE (SAMN02927903_02094, A0A1G5I5G6)
  UDP-N-acetyl-alpha-D-muramoyl-L-alanyl-D-glutamate + meso-2,6-diaminopimelate + ATP = UDP-N-acetyl-alpha-D-muramoyl-L-alanyl-gamma-D-glutamyl-meso-2,6-diaminopimelate + ADP + phosphate + H(+) [RHEA:23676]
Member: peptidoglycan glycosyltransferase (EC 2.4.99.28). Genes: mtgA (SAMN02927903_01812, A0A1G5H8F9)
  [GlcNAc-(1->4)-Mur2Ac(oyl-L-Ala-gamma-D-Glu-L-Lys-D-Ala-D-Ala)](n)-di-trans,octa-cis-undecaprenyl diphosphate + beta-D-GlcNAc-(1->4)-Mur2Ac(oyl-L-Ala-gamma-D-Glu-L-Lys-D-Ala-D-Ala)-di-trans,octa-cis-undecaprenyl diphosphate = [GlcNAc-(1->4)-Mur2Ac(oyl-L-Ala-gamma-D-Glu-L-Lys-D-Ala-D-Ala)](n+1)-di-trans,octa-cis-undecaprenyl diphosphate + di-trans,octa-cis-undecaprenyl diphosphate + H(+) [RHEA:23708]
Member: UDP-N-acetylmuramoyl-tripeptide--D-alanyl-D-alanine ligase (EC 6.3.2.10). Genes: murF (SAMN02927903_02979, A0A1G5K0T0)
  D-alanyl-D-alanine + UDP-N-acetyl-alpha-D-muramoyl-L-alanyl-gamma-D-glutamyl-meso-2,6-diaminopimelate + ATP = UDP-N-acetyl-alpha-D-muramoyl-L-alanyl-gamma-D-glutamyl-meso-2,6-diaminopimeloyl-D-alanyl-D-alanine + ADP + phosphate + H(+) [RHEA:28374]
Member: phospho-N-acetylmuramoyl-pentapeptide-transferase (EC 2.7.8.13). Genes: mraY (SAMN02927903_02093, A0A1G5I4C4)
  UDP-N-acetyl-alpha-D-muramoyl-L-alanyl-gamma-D-glutamyl-meso-2,6-diaminopimeloyl-D-alanyl-D-alanine + di-trans,octa-cis-undecaprenyl phosphate = di-trans,octa-cis-undecaprenyl diphospho-N-acetyl-alpha-D-muramoyl-L-alanyl-D-glutamyl-meso-2,6-diaminopimeloyl-D-alanyl-D-alanine + UMP [RHEA:28386]
Member: undecaprenyldiphospho-muramoylpentapeptide beta-N-acetylglucosaminyltransferase (EC 2.4.1.227). Genes: murG (SAMN02927903_02089, A0A1G5I482)
  di-trans,octa-cis-undecaprenyl diphospho-N-acetyl-alpha-D-muramoyl-L-alanyl-D-glutamyl-meso-2,6-diaminopimeloyl-D-alanyl-D-alanine + UDP-N-acetyl-alpha-D-glucosamine = di-trans,octa-cis-undecaprenyl diphospho-[N-acetyl-alpha-D-glucosaminyl-(1->4)]-N-acetyl-alpha-D-muramoyl-L-alanyl-D-glutamyl-meso-2,6-diaminopimeloyl-D-alanyl-D-alanine + UDP + H(+) [RHEA:31227]
Other members. Genes: SAMN02927903_00135 (A0A1G5ASH4), SAMN02927903_02126 (A0A1G5I6F4)

Pathway: peptidoglycan biosynthesis (cell wall biogenesis) in Flavobacterium caeni.
